# Pinene, camphor and geraniol degradation - Corynebacterium provencense
KEGG pathway cpre00907
Organism: Corynebacterium provencense (Prokaryotes > Bacteria > Actinomycetota > Corynebacterium)
Projected from a reference pathway through KEGG orthologs, so not all of it need apply to this organism.
Class: Metabolism > Metabolism of terpenoids and polyketides

[Reactions]
  (2E)-5-Methylhexa-2,4-dienoyl-CoA => 3-Hydroxy-5-methylhex-4-enoyl-CoA. (2E)-5-Methylhexa-2,4-dienoyl-CoA + H2O <=> 3-Hydroxy-5-methylhex-4-enoyl-CoA (R08093, EC 4.2.1.17). Catalysed by enoyl-CoA hydratase: echA8 (Csp1_21340); 3-hydroxyacyl-CoA dehydrogenase / enoyl-CoA hydratase / 3-hydroxybutyryl-CoA epimerase: fadJ (Csp1_24550).
  3-Hydroxy-5-methylhex-4-enoyl-CoA => 5-Methyl-3-oxo-4-hexenoyl-CoA. 3-Hydroxy-5-methylhex-4-enoyl-CoA + NAD+ <=> 5-Methyl-3-oxo-4-hexenoyl-CoA + NADH + H+ (R08094, EC 1.1.1.35). Catalysed by 3-hydroxyacyl-CoA dehydrogenase: hbd (Csp1_17760); 3-hydroxyacyl-CoA dehydrogenase / enoyl-CoA hydratase / 3-hydroxybutyryl-CoA epimerase: fadJ.
  cis-2-Methyl-5-isopropylhexa-2,5-dienoyl-CoA => 3-Hydroxy-2,6-dimethyl-5-methylene-heptanoyl-CoA. cis-2-Methyl-5-isopropylhexa-2,5-dienoyl-CoA + H2O <=> 3-Hydroxy-2,6-dimethyl-5-methylene-heptanoyl-CoA (R06411, EC 4.2.1.17). Catalysed by enoyl-CoA hydratase: echA8; 3-hydroxyacyl-CoA dehydrogenase / enoyl-CoA hydratase / 3-hydroxybutyryl-CoA epimerase: fadJ.
  trans-2-Methyl-5-isopropylhexa-2,5-dienoyl-CoA => 3-Hydroxy-2,6-dimethyl-5-methylene-heptanoyl-CoA. trans-2-Methyl-5-isopropylhexa-2,5-dienoyl-CoA + H2O <=> 3-Hydroxy-2,6-dimethyl-5-methylene-heptanoyl-CoA (R06412, EC 4.2.1.17). Catalysed by enoyl-CoA hydratase: echA8; 3-hydroxyacyl-CoA dehydrogenase / enoyl-CoA hydratase / 3-hydroxybutyryl-CoA epimerase: fadJ.
